Organism: Manihot esculenta
Source: MapMan bin assignment (MapMan store resource 540)

Component ARP4 (1):
- LOC110624894 (actin-related protein 4)

Component YAF9 (3):
LOC110626787 LOC110621203 LOC110609759

Recruitment factor component SWC4 (1):
- LOC110616262 (SWR1-complex protein 4)

MapMan bin: Chromatin organisation > post-translational histone modification > histone acetylation > NuA4 histone acetyltransferase complex > module shared with NuA4/SWR1 complexes
Identifier: 12.3.2.1.5
Parent bin: Chromatin organisation > post-translational histone modification > histone acetylation > NuA4 histone acetyltransferase complex
Child terms with annotated genes: Chromatin organisation > post-translational histone modification > histone acetylation > NuA4 histone acetyltransferase complex > module shared with NuA4/SWR1 complexes > component ARP4 (1); Chromatin organisation > post-translational histone modification > histone acetylation > NuA4 histone acetyltransferase complex > module shared with NuA4/SWR1 complexes > component YAF9 (3); Chromatin organisation > post-translational histone modification > histone acetylation > NuA4 histone acetyltransferase complex > module shared with NuA4/SWR1 complexes > recruitment factor component SWC4 (1)
